Pathway: Pentose and glucuronate interconversions - Mesomycoplasma lagogenitalium
KEGG pathway mlag00040
Organism: Mesomycoplasma lagogenitalium (Prokaryotes > Bacteria > Mycoplasmatota > Mesomycoplasma)
Derived from the reference map by orthology, which does not show that the pathway is active here.
Only part of this genome's gene assignments is listed here.
Class: Metabolism > Carbohydrate metabolism

Reactions:
* D-Glucose 1-phosphate => UDP-glucose. UTP + D-Glucose 1-phosphate <=> Diphosphate + UDP-glucose (R00289, EC 2.7.7.9). Catalysed by UTP--glucose-1-phosphate uridylyltransferase: QEG99_04040.
* D-Ribulose 5-phosphate <=> D-Xylulose 5-phosphate (R01529, EC 5.1.3.1). Catalysed by ribulose-phosphate 3-epimerase: QEG99_01675.
* L-Ribulose 5-phosphate <=> D-Xylulose 5-phosphate (R05850, EC 5.1.3.4). Catalysed by L-ribulose-5-phosphate 4-epimerase: QEG99_02960.
